Lysine metabolism in Desulfotomaculum ruminis DSM 2154
Subsystem of EMBL GEMs Desulfotomaculum ruminis DSM 2154, a genome-scale metabolic model of Desulfotomaculum ruminis DSM 2154. It holds 6 reactions and 5 genes.
The model file names no subsystems; reactions are grouped by the subsystem or pathway that their identifiers have in BiGG, VMH, KEGG or MetaCyc, so a group may be only a fragment of its pathway.

reaction | equation | compartment | EC | gene rule | PMID
Lysine oxygenase | L-Lysine + O2 -> CO2 + H+ + H2O + 5-Aminopentanamide | cytosol | 1.13.12.2 | - | -
APENTAMAH | H2O + 5-Aminopentanamide -> 5-Aminopentanoate + Ammonia | cytosol | 3.5.1.30 | WP_013841599.1 | -
5-aminopentanoate:2-oxoglutarate aminotransferase | 2-Oxoglutarate + 5-Aminopentanoate <-> L-Glutamate + 5-Oxopentanoate | cytosol | 2.6.1.48 | - | -
Glutarate-semialdehyde:NAD+ oxidoreductase | H2O + NAD+ + 5-Oxopentanoate -> 2 H+ + NADH + Glutarate | cytosol | 1.2.1.20 | WP_013840166.1 or WP_013841611.1 or WP_041275494.1 | -
Glutaryl-CoA synthetase | ATP + CoA + Glutarate -> ADP + Phosphate + Glutaryl-CoA | cytosol | 6.2.1.6 | WP_013842260.1 | -
Glutaryl-CoA dehydrogenase (citosol) | FAD + H+ + Glutaryl-CoA -> Crotonoyl-CoA + CO2 + FADH2 | cytosol | 1.3.99.7 | - | -